CTP biosynthesis via de novo pathway in Niastella populi

Class: Pyrimidine metabolism. Proteins placed by automatic annotation (unreviewed entries).

Sub-pathway: UDP from UMP (UMPK route)
Step 1 of 1: UMP kinase (EC 2.7.4.22). Genes: pyrH (A4R26_09975, A0A1V9EI50)
  UMP + ATP = UDP + ADP [RHEA:24400]

Sub-pathway: CTP from UDP
Step 2 of 2: CTP synthase (glutamine hydrolyzing) (EC 6.3.4.2). Genes: A4R26_15540 (A0A1V9G3B6)
  UTP + L-glutamine + ATP + H2O = CTP + L-glutamate + ADP + phosphate + 2 H(+) [RHEA:26426]
Step 2 of 2: CTP synthase (glutamine hydrolyzing) (EC 6.3.4.2). Genes: pyrG (A4R26_21215, A0A1V9FM25)
  UTP + L-glutamine + ATP + H2O = CTP + L-glutamate + ADP + phosphate + 2 H(+) [RHEA:26426]
  UTP + NH4(+) + ATP = CTP + ADP + phosphate + 2 H(+) [RHEA:16597]
  L-glutamine + H2O = L-glutamate + NH4(+) [RHEA:15889]
